Integrated stress response (ISR) signaling pathway - Flagellimonas maritima
KEGG pathway spon04156
Organism: Flagellimonas maritima (Prokaryotes > Bacteria > Bacteroidota > Flagellimonas)
Projected from a reference pathway through KEGG orthologs, so not all of it need apply to this organism.
Class: Cellular Processes > Cell growth and death

[Genes]
* HME9304_02512: Chaperone protein htpG [K04079]
* HME9304_00953: tRNA-Met [K14230]
* HME9304_01466: tRNA-Met [K14230]
* HME9304_02908: tRNA-Met [K14230]
* HME9304_03346: Chaperone protein DnaK [K04043]
* HME9304_00981: 60 kDa chaperonin [K04077; EC 5.6.1.7]
